# Citrate cycle (TCA cycle) - Demequina capsici
KEGG pathway dcp00020
Organism: Demequina capsici (Prokaryotes > Bacteria > Actinomycetota > Demequina)
Projected from a reference pathway through KEGG orthologs, so not all of it need apply to this organism.
Class: Metabolism > Carbohydrate metabolism

[Citrate cycle (TCA cycle, Krebs cycle) (module M00009, complete in this genome)]
1) Acetyl-CoA + Oxaloacetate <=> Citrate. Citrate + CoA <=> Acetyl-CoA + H2O + Oxaloacetate (R00351, EC 2.3.3.1). Catalysed by citrate synthase: RN607_03185.
2) Citrate <=> Isocitrate. Citrate <=> cis-Aconitate + H2O (R01325, EC 4.2.1.3). Catalysed by aconitate hydratase A / 2-methylisocitrate dehydratase: acnA (RN607_06270). Then: Isocitrate <=> cis-Aconitate + H2O (R01900, EC 4.2.1.3). Catalysed by aconitate hydratase A / 2-methylisocitrate dehydratase: acnA. Alternatively: Citrate <=> Isocitrate (R01324, EC 4.2.1.3). Catalysed by aconitate hydratase A / 2-methylisocitrate dehydratase: acnA.
3) Isocitrate => 2-Oxoglutarate. Isocitrate + NADP+ <=> Oxalosuccinate + NADPH + H+ (R01899, EC 1.1.1.42). Catalysed by isocitrate dehydrogenase: RN607_11365. Then: Oxalosuccinate <=> 2-Oxoglutarate + CO2 (R00268, EC 1.1.1.42). Catalysed by isocitrate dehydrogenase: RN607_11365. Alternatively: Isocitrate + NADP+ <=> 2-Oxoglutarate + CO2 + NADPH + H+ (R00267, EC 1.1.1.42). Catalysed by isocitrate dehydrogenase: RN607_11365.
4) 2-Oxoglutarate + Enzyme N6-(lipoyl)lysine => [Dihydrolipoyllysine-residue succinyltransferase] S-succinyldihydrolipoyllysine. 2-Oxoglutarate + Thiamin diphosphate <=> 3-Carboxy-1-hydroxypropyl-ThPP + CO2 (R00621, EC 1.2.4.2). Catalysed by multifunctional 2-oxoglutarate metabolism enzyme: RN607_10835. Then: 3-Carboxy-1-hydroxypropyl-ThPP + Enzyme N6-(lipoyl)lysine <=> [Dihydrolipoyllysine-residue succinyltransferase] S-succinyldihydrolipoyllysine + Thiamin diphosphate (R03316, EC 1.2.4.2). Catalysed by multifunctional 2-oxoglutarate metabolism enzyme: RN607_10835. Alternatively: 2-Oxoglutarate + Enzyme N6-(lipoyl)lysine <=> [Dihydrolipoyllysine-residue succinyltransferase] S-succinyldihydrolipoyllysine + CO2 (R01700, EC 1.2.4.2). Catalysed by multifunctional 2-oxoglutarate metabolism enzyme: RN607_10835.
5) [Dihydrolipoyllysine-residue succinyltransferase] S-succinyldihydrolipoyllysine <=> Succinyl-CoA + Enzyme N6-(dihydrolipoyl)lysine. Succinyl-CoA + Enzyme N6-(dihydrolipoyl)lysine <=> CoA + [Dihydrolipoyllysine-residue succinyltransferase] S-succinyldihydrolipoyllysine (R02570, EC 2.3.1.61). Catalysed by multifunctional 2-oxoglutarate metabolism enzyme: RN607_10835.
6) Enzyme N6-(dihydrolipoyl)lysine <=> Enzyme N6-(lipoyl)lysine. Enzyme N6-(dihydrolipoyl)lysine + NAD+ <=> Enzyme N6-(lipoyl)lysine + NADH + H+ (R07618, EC 1.8.1.4). Catalysed by dihydrolipoyl dehydrogenase: lpdA (RN607_05990).
7) Succinyl-CoA <=> Succinate. ATP + Succinate + CoA <=> ADP + Orthophosphate + Succinyl-CoA (R00405, EC 6.2.1.5). Catalysed by succinyl-CoA synthetase alpha subunit: sucD (RN607_11400); succinyl-CoA synthetase beta subunit: sucC (RN607_11405).
8) Succinate <=> Fumarate. Quinone + Succinate <=> Hydroquinone + Fumarate (R02164, EC 1.3.5.1). Catalysed by succinate dehydrogenase flavoprotein subunit: sdhA (RN607_03260); succinate dehydrogenase iron-sulfur subunit: RN607_03255; succinate dehydrogenase cytochrome b subunit: sdhC (RN607_03270); succinate dehydrogenase membrane anchor subunit: RN607_03265.
9) Fumarate <=> (S)-Malate. (S)-Malate <=> Fumarate + H2O (R01082, EC 4.2.1.2). Catalysed by fumarate hydratase, class II: RN607_02990.
10) (S)-Malate <=> Oxaloacetate. (S)-Malate + NAD+ <=> Oxaloacetate + NADH + H+ (R00342, EC 1.1.1.37). Catalysed by malate dehydrogenase: RN607_11360, RN607_11540.

[Pyruvate oxidation, pyruvate => acetyl-CoA (module M00307, complete in this genome)]
1) Pyruvate + Thiamin diphosphate => 2-(alpha-Hydroxyethyl)thiamine diphosphate. Pyruvate + Thiamin diphosphate <=> 2-(alpha-Hydroxyethyl)thiamine diphosphate + CO2 (R00014, EC 1.2.4.1). Catalysed by pyruvate dehydrogenase E1 component: aceE (RN607_05365).
2) 2-(alpha-Hydroxyethyl)thiamine diphosphate + Enzyme N6-(lipoyl)lysine <=> [Dihydrolipoyllysine-residue acetyltransferase] S-acetyldihydrolipoyllysine + Thiamin diphosphate (R03270, EC 1.2.4.1). Catalysed by pyruvate dehydrogenase E1 component: aceE.
3) [Dihydrolipoyllysine-residue acetyltransferase] S-acetyldihydrolipoyllysine <=> Acetyl-CoA + Enzyme N6-(dihydrolipoyl)lysine. Acetyl-CoA + Enzyme N6-(dihydrolipoyl)lysine <=> CoA + [Dihydrolipoyllysine-residue acetyltransferase] S-acetyldihydrolipoyllysine (R02569, EC 2.3.1.12). Catalysed by pyruvate dehydrogenase E2 component (dihydrolipoyllysine-residue acetyltransferase): sucB (RN607_05985).
* Alternative to steps 1-3: Pyruvate => Acetyl-CoA. Pyruvate + CoA + NAD+ <=> Acetyl-CoA + CO2 + NADH + H+ (R00209, EC 1.2.1.104). Catalysed by pyruvate dehydrogenase E1 component: aceE; dihydrolipoyl dehydrogenase: lpdA; pyruvate dehydrogenase E2 component (dihydrolipoyllysine-residue acetyltransferase): sucB. Alternatively: 2 Reduced ferredoxin + Acetyl-CoA + CO2 + 2 H+ <=> 2 Oxidized ferredoxin + Pyruvate + CoA (R01196, EC 1.2.7.1). Catalysed by pyruvate ferredoxin oxidoreductase alpha subunit: RN607_07090; pyruvate ferredoxin oxidoreductase beta subunit: RN607_07095; pyruvate ferredoxin oxidoreductase gamma subunit: RN607_07085.
4) Enzyme N6-(dihydrolipoyl)lysine <=> Enzyme N6-(lipoyl)lysine. Reaction R07618 (lpdA), as in step 6 of module M00009.

[Further reactions]
* Oxaloacetate => Phosphoenolpyruvate. GTP + Oxaloacetate <=> GDP + Phosphoenolpyruvate + CO2 (R00431, EC 4.1.1.32). Catalysed by phosphoenolpyruvate carboxykinase (GTP): RN607_03130.
* Oxaloacetate => Phosphoenolpyruvate. ITP + Oxaloacetate <=> IDP + Phosphoenolpyruvate + CO2 (R00726, EC 4.1.1.32). Catalysed by phosphoenolpyruvate carboxykinase (GTP): RN607_03130.
* Pyruvate => Oxaloacetate. ATP + Pyruvate + HCO3- <=> ADP + Orthophosphate + Oxaloacetate (R00344, EC 6.4.1.1). Catalysed by pyruvate carboxylase: RN607_06830.

[Modules complete in this genome]
* Citrate cycle, first carbon oxidation, oxaloacetate => 2-oxoglutarate (M00010)
* Citrate cycle, second carbon oxidation, 2-oxoglutarate => oxaloacetate (M00011)
* Citrate cycle (TCA cycle, Krebs cycle) (M00009)
* Pyruvate oxidation, pyruvate => acetyl-CoA (M00307)
